One subsystem of EMBL GEMs Magnetospirillum caucaseum SO 1, a genome-scale metabolic model of Magnetospirillum caucaseum SO 1: 4 reactions and 2 genes.
The model file names no subsystems; reactions are grouped by the subsystem or pathway that their identifiers have in BiGG, VMH, KEGG or MetaCyc, so a group may be only a fragment of its pathway.

1. DCMP deaminase, EC 3.5.4.12
   DCMP + H+ + H2O <-> DUMP + Ammonium  (cytosol)
   Genes: WP_052004135.1

2. DCTP deaminase, EC 3.5.4.13
   CTP + H+ + H2O -> Ammonium + UTP  (cytosol)
   Genes: WP_008619779.1

3. ITP:cytidine 5'-phosphotransferase, EC 2.7.1.48
   Cytidine + ITP -> CMP + H+ + IDP  (cytosol)

4. Uridine kinase (ITP:Uridine), EC 2.7.1.48
   ITP + Uridine -> H+ + IDP + UMP  (cytosol)

Subsystem: Pyrimidine metabolism